(R)-mevalonate biosynthesis in Gossypium lobatum

Class: Metabolic intermediate biosynthesis. Proteins placed by automatic annotation (unreviewed entries).

Sub-pathway: (R)-mevalonate from acetyl-CoA
Step 2 of 3: hydroxymethylglutaryl-CoA synthase (EC 2.3.3.10). Genes: Golob_023663 (A0A7J8LKF3), Golob_013713 (A0A7J8LQA8), Golob_008822 (A0A7J8MGY3)
  acetoacetyl-CoA + acetyl-CoA + H2O = (3S)-3-hydroxy-3-methylglutaryl-CoA + CoA + H(+) [RHEA:10188]
Step 3 of 3: hydroxymethylglutaryl-CoA reductase (NADPH) (EC 1.1.1.34). Genes: Golob_020670 (A0A7J8LB30), Golob_021551 (A0A7J8LDU9), Golob_007135 (A0A7J8MBE2), Golob_002868 (A0A7J8N6M6), Golob_000458 (A0A7J8N897)
  (R)-mevalonate + 2 NADP(+) + CoA = (3S)-3-hydroxy-3-methylglutaryl-CoA + 2 NADPH + 2 H(+) [RHEA:15989]

Not placed at a step:
Other members. Genes: Golob_000458 (A0A7J8N8L2)
